L-cysteine biosynthesis in Anaerofustis stercorihominis DSM 17244

Class: Amino-acid biosynthesis. Proteins placed by automatic annotation (unreviewed entries).

Sub-pathway: L-cysteine from L-serine
Step 2 of 2: cysteine synthase (EC 2.5.1.47). Genes: cysK (ANASTE_00387, B1C6P1)
  O-acetyl-L-serine + hydrogen sulfide = L-cysteine + acetate [RHEA:14829]
